Organism: Vespertiliibacter pulmonis. Proteins placed by automatic annotation (unreviewed entries).

Sub-pathway: L-homoserine from L-aspartate
Step 1 of 3: aspartate kinase (EC 2.7.2.4). Genes: EDC46_0481 (A0A3N4VSS7)
  L-aspartate + ATP = 4-phospho-L-aspartate + ADP [RHEA:23776]
Step 1 of 3: aspartate kinase (EC 2.7.2.4); homoserine dehydrogenase (EC 1.1.1.3). Genes: EDC46_0609 (A0A3N4VSZ1)
  L-aspartate + ATP = 4-phospho-L-aspartate + ADP [RHEA:23776]
  L-homoserine + NAD(+) = L-aspartate 4-semialdehyde + NADH + H(+) [RHEA:15757]
  L-homoserine + NADP(+) = L-aspartate 4-semialdehyde + NADPH + H(+) [RHEA:15761]
Step 2 of 3: aspartate-semialdehyde dehydrogenase (EC 1.2.1.11). Genes: asd (EDC46_1357, A0A3N4VI05)
  L-aspartate 4-semialdehyde + phosphate + NADP(+) = 4-phospho-L-aspartate + NADPH + H(+) [RHEA:24284]

Sub-pathway: O-acetyl-L-homoserine from L-homoserine
Step 1 of 1: homoserine O-acetyltransferase (EC 2.3.1.31). Genes: metXA (EDC46_0640, A0A3N4VT24)
  L-homoserine + acetyl-CoA = O-acetyl-L-homoserine + CoA [RHEA:13701]

Pathway: L-methionine biosynthesis via de novo pathway (amino-acid biosynthesis) in Vespertiliibacter pulmonis.
